Clusters of the STRING functional association network
Organism: Providencia stuartii
Each line gives the genes, then the name.

fimA_4, focC_7, fimD_9, APG49876.1, fimC_6, fimA_3, focC_3, htrE_1, fimD_3, focC_3-2, fimD_2, focC_2-2, APG51119.1, APG51120.1, fimD_1, focC_1, sfaA, fimC_11, mrpA_2, papC_3, papD_1-2 -> Pili assembly chaperone, C-terminal, and PapC, N-terminal domain
APG49876.1, fimC_6, fimA_3, focC_3, htrE_1, fimD_2, focC_2-2, fimD_1, focC_1, sfaA, mrpA_2, papC_3, papD_1-2 -> Fimbrial usher porin activity, and Pili assembly chaperone, conserved site
fimC_6, fimA_3, mrpA_2, papC_3, papD_1-2 -> Fimbrium biogenesis, and Pili assembly chaperone, C-terminal
grpE, ybbN, htpG, APG51316.1, dnaK_2, APG51845.1, hscC, hslU, hslV, dnaK_1, groES, groL -> Mixed, incl. ATP-dependent protein folding chaperone, and Heat shock protein binding
APG49876.1, fimD_2, focC_2-2, fimD_1, focC_1, sfaA -> Cell-substrate adhesion, and Pili assembly chaperone, conserved site
fimA_4, focC_7, fimD_9, APG51119.1, APG51120.1 -> Chaperone-mediated protein folding, and PapC N-terminal domain
grpE, htpG, APG51316.1, dnaK_2, groES, groL -> ATP-dependent protein folding chaperone, and ATPase regulator activity
fimA, fimA_5, fimC_8, fimD_10, fimF, fimG_2, fimH -> Mixed, incl. Monosaccharide binding, and Fimbrial-type adhesion domain
smfA_5, papC_4, papD_4, papA_4, APG52310.1 -> Mixed, incl. Fimbrium biogenesis, and Pili assembly chaperone, conserved site
APG49862.1, fimC_7, htrE_2, APG49865.1, APG49866.1 -> Mixed, incl. Cell-substrate adhesion, and Fimbrium biogenesis
focC_2, fimC_5, fimC_5-2, fimD_6, APG53141.1 -> Pili assembly chaperone, C-terminal, and Fimbrium biogenesis
fimD_7, fimC_2, fimC_1, APG50827.1, focC_4 -> Pili assembly chaperone, C-terminal, and Fimbrium biogenesis
fimD_12, fimC_10, APG51516.1, APG51517.1, focC_8 -> Pili assembly chaperone, C-terminal, and PapC N-terminal domain
papA_2-2, papH_6, papC_5, papD_8, APG52229.1, pmfA, APG52231.1, APG52232.1 -> Fimbrial protein, and Pili assembly chaperone, conserved site
APG51375.1, APG51376.1, APG51377.1, APG51378.1, papD_7, papC_7, papA_2, smfA_6 -> Fimbrial-type adhesion domain, and Pili assembly chaperone, conserved site
APG51473.1, APG51474.1, papK_2, APG51476.1, papD_6, papC_6, APG53196.1 -> Mixed, incl. Pili assembly chaperone, conserved site, and Fimbrial protein
APG49673.1, arnB_1, arnC, arnA, arnD, arnT_1, arnE, arnF, spr_1, pagP, arnT_2 -> Lipid A metabolic process
arnC, arnA, arnD, arnT_1, arnE, arnF -> Lipid A biosynthesis
papH_2, APG52885.1, APG52886.1, smfA_4-2, APG52888.1 -> Fimbrial-type adhesion domain
BGK56_06935, APG50689.1, APG50690.1, APG50691.1, APG50692.1 -> Outer membrane-bounded periplasmic space
papH_4, APG53042.1, APG53043.1, APG53044.1, papK_1, APG53046.1 -> Fimbrial-type adhesion domain
APG51196.1, mrpA_1, APG51198.1, APG51199.1, smfA_2 -> Fimbrial-type adhesion domain superfamily
eco, APG50655.1, APG50656.1, APG50752.1, APG51118.1, amiD_2, amiD_1, APG51941.1, xapB_2, xapB_1 -> Mixed, incl. Nucleoside:H+ symporter, and Ami_2
APG51118.1, amiD_1, APG51941.1, xapB_2, xapB_1 -> Nucleoside:H+ symporter, and Peptidoglycan binding-like
cas1, APG49519.1, APG49520.1, APG49521.1, APG49522.1, APG49523.1, APG50223.1, APG50392.1, APG50393.1, yecD, mdcG, APG50765.1, APG50766.1, APG52532.1, APG52533.1, APG52534.1, APG52535.1, APG52952.1 -> Mixed, incl. Defense response to virus, and Regulation of single-species biofilm formation
cas1, APG49519.1, APG49520.1, APG49521.1, APG49522.1, APG49523.1 -> Defense response to virus
APG50223.1, APG50392.1, APG50393.1, yecD, mdcG, APG50765.1, APG50766.1, APG52952.1 -> Mixed, incl. NmrA-like family, and MltA-interacting MipA
pdxH, pdxY, pdxK, pdxJ, proP_1-2, phrB, ydhR, yhhW_3, yceI_2, ycaC, yhhW_2, APG52025.1, yhhW_1, APG52323.1, ygiD -> Mixed, incl. Oxidoreductase activity, acting on single donors with incorporation of molecular oxygen, and Vitamin B6 biosynthetic process
yhhW_3, yceI_2, ycaC, yhhW_2, APG52025.1, yhhW_1, APG52323.1, ygiD -> Oxidoreductase activity, acting on single donors with incorporation of molecular oxygen, and YceI-like domain
pdxH, pdxY, pdxK, pdxJ, proP_1-2, phrB, ydhR -> Vitamin B6 biosynthetic process, and Major facilitator, sugar transporter-like
atsA, atsB, sapB_2, mgtB, nadX, fabG_5, bphD, gudP, thcD, todE, allR, pldh-t, kshA, APG49620.1, andAb, kstR2_2, APG49627.1, rutR, gabR, APG49901.1, APG49902.1, APG49903.1, nylB, kstR2_1, fabG_4, APG50142.1, emrE_1, APG50386.1, APG50387.1, APG50388.1, APG50389.1, hdeD, moaF_1, xecD, hdaH_1, mgrA, hpcE_2, hpcE_2-2, betB_4, hpcB, hpcD, rhmT, feaR, fes, APG51370.1, steT, APG51385.1, moaF_2, APG51468.1, hdaH_2, nfdA_2, moaF_2-2, APG51471.1, APG51623.1, gltS_3-2, hdeA, APG52525.1, hdeB, rapA_2 -> Mostly uncharacterized, incl. Degradation of aromatic compounds, and KR domain
atsA, atsB, sapB_2, mgtB, nadX, fabG_5, bphD, gudP, thcD, todE, allR, pldh-t, kshA, APG49620.1, andAb, rutR, gabR, APG49901.1, APG49902.1, APG49903.1, nylB, emrE_1, APG50386.1, APG50387.1, APG50388.1, APG50389.1, hdeD, moaF_1, xecD, hdaH_1, mgrA, hpcE_2, hpcE_2-2, betB_4, hpcB, hpcD, rhmT, feaR, fes, APG51370.1, steT, APG51385.1, moaF_2, APG51468.1, hdaH_2, nfdA_2, moaF_2-2, APG51471.1, APG51623.1, gltS_3-2, hdeA, APG52525.1, hdeB, rapA_2 -> Mostly uncharacterized, incl. Degradation of aromatic compounds, and Response to pH
atsA, atsB, nadX, fabG_5, bphD, gudP, thcD, todE, allR, pldh-t, kshA, APG49620.1, andAb, rutR, nylB, moaF_1, xecD, hdaH_1, mgrA, hpcE_2, hpcE_2-2, betB_4, hpcB, hpcD, rhmT, feaR, fes, APG51370.1, steT, APG51385.1, moaF_2, APG51468.1, hdaH_2, nfdA_2, moaF_2-2, APG51471.1, APG51623.1, gltS_3-2, APG52525.1, rapA_2 -> Mixed, incl. Degradation of aromatic compounds, and MoaF C-terminal domain
moaF_1, xecD, hdaH_1, mgrA, hpcE_2, hpcE_2-2, betB_4, hpcB, hpcD, rhmT, feaR, fes, APG51370.1, steT, APG51385.1, moaF_2, APG51468.1, hdaH_2, nfdA_2, moaF_2-2, APG51471.1, APG52525.1, rapA_2 -> Mixed, incl. Degradation of aromatic compounds, and MoaF C-terminal domain
moaF_1, xecD, mgrA, hpcE_2, hpcE_2-2, betB_4, hpcB, hpcD, rhmT, feaR, fes, APG51370.1, steT, APG51385.1, APG52525.1 -> Mixed, incl. Degradation of aromatic compounds, and Putative esterase
moaF_1, xecD, mgrA, hpcE_2, hpcE_2-2, betB_4, hpcB, hpcD, APG51385.1, APG52525.1 -> Degradation of aromatic compounds, and MoaF N-terminal domain
moaF_1, xecD, mgrA, APG51385.1, APG52525.1 -> Mixed, incl. MoaF N-terminal domain, and Glycine betaine transport
hpcE_2, hpcE_2-2, betB_4, hpcB, hpcD -> Degradation of aromatic compounds
moaF_2, APG51468.1, nfdA_2, moaF_2-2, APG51471.1 -> MoaF C-terminal domain, and Alkaloid catabolic process
miaA, hfq, hflX, hflK, hflC, hflB -> Mixed, incl. Prohibitin homologues, and ATP-dependent peptidase activity
